Isoprenoid biosynthesis in Dorea formicigenerans ATCC 27755

Genome GCF_025150245.1 (Clostridia); 9 of 18 orthologous groups present.

- GpsA, Glycerol-3-phosphate dehydrogenase (COG0240; EC 1.1.1.94): NQ560_RS08865 (WP_005331136.1, 337 aa)
- Idi, Isopentenyldiphosphate isomerase (COG1443; EC 5.3.3.2): NQ560_RS04005 (WP_005330537.1, 343 aa)
- Dxr, 1-deoxy-D-xylulose 5-phosphate reductoisomerase (COG0743; EC 1.1.1.267): NQ560_RS09270 (WP_005331296.1, 380 aa)
- IspA, Geranylgeranyl pyrophosphate synthase (COG0142; EC 2.5.1.10): NQ560_RS08490 (WP_005330244.1, 300 aa)
- IspD, 2-C-methyl-D-erythritol 4-phosphate cytidylyltransferase (COG1211; EC 2.7.7.60): NQ560_RS02425 (WP_005332130.1, 242 aa)
- IspE, 4-diphosphocytidyl-2-C-methyl-D-erythritol 2-phosphate synthase (COG1947; EC 2.7.1.148): NQ560_RS13335 (WP_005333263.1, 291 aa)
- IspF, 2-C-methyl-D-erythritol 2,4-cyclodiphosphate synthase (COG0245; EC 4.6.1.12): NQ560_RS06660 (WP_040015325.1, 189 aa)
- IspG, 4-hydroxy-3-methylbut-2-enyl diphosphate synthase IspG/GcpE (COG0821; EC 1.17.7.1;EC 1.17.7.3): NQ560_RS11160 (WP_005334370.1, 351 aa)
- IspH, 4-Hydroxy-3-methylbut-2-enyl diphosphate reductase IspH (COG0761; EC 1.17.7.4): NQ560_RS07250 (WP_040015458.1, 285 aa)
Not found in this genome: GlpA (COG0578), DAK1 (COG2376), GldA (COG0371), PksG (COG3425), HMG1 (COG1257), ERG12 (COG1577), ERG8 (COG3890), MVD1 (COG3407), LldD (COG1304)
